Organism: Saprolegnia diclina VS20. Proteins placed by automatic annotation (unreviewed entries).

Sub-pathway: lanosterol from farnesyl diphosphate
Step 1 of 3: squalene synthase (EC 2.5.1.21). Genes: SDRG_01876 (T0S6L6)
  2 (2E,6E)-farnesyl diphosphate + NADH + H(+) = squalene + 2 diphosphate + NAD(+) [RHEA:32299]
  2 (2E,6E)-farnesyl diphosphate + NADPH + H(+) = squalene + 2 diphosphate + NADP(+) [RHEA:32295]

Pathway: lanosterol biosynthesis (terpene metabolism) in Saprolegnia diclina VS20.
